A KEGG organism pathway
Organism: Deinococcus rubellus (Prokaryotes > Bacteria > Deinococcota > Deinococcus)
Projected from a reference pathway through KEGG orthologs, so not all of it need apply to this organism.

## Interactions and regulation (reference wiring, genes placed by orthology)
Key: -> activation, -| inhibition, => induced expression, =| repressed expression, --- binding, -+- dissociation, ..> indirect effect, -/- lost interaction, ... state change.
N0D28_05955 [MMAB] -> Cob(II)alamin (binding/association)
Cobamide coenzyme -> scpA
Cobamide coenzyme --- meaB
meaB --- scpA

## Genes
N0D28_05955: cob(I)yrinic acid a,c-diamide adenosyltransferase [K00798; EC 2.5.1.17]
meaB (N0D28_06520): methylmalonyl Co-A mutase-associated GTPase MeaB [K07588; EC 3.6.5.-]
scpA (N0D28_11775): methylmalonyl-CoA mutase [K01847; EC 5.4.99.2]
metH (N0D28_14230): methionine synthase [K00548; EC 2.1.1.13]

Name of this pathway: Cobalamin transport and metabolism - Deinococcus rubellus
KEGG pathway drb04980
Class: Organismal Systems > Digestive system
